# Pyrimidine metabolism - Methanosarcina sediminis Mfa9
KEGG pathway msds00240
Organism: Methanosarcina sediminis Mfa9
Genes are placed on KEGG's reference pathway by orthology. The organism may not use every step.
Only part of this genome's gene assignments is listed here.
Class: Metabolism > Nucleotide metabolism

Reactions:
- L-Glutamine => Carbamoyl phosphate. 2 ATP + L-Glutamine + HCO3- + H2O <=> 2 ADP + Orthophosphate + L-Glutamate + Carbamoyl phosphate (R00575, EC 6.3.5.5). Catalysed by carbamoyl-phosphate synthase large subunit: carB (ACSAZK_17935); carbamoyl-phosphate synthase small subunit: carA (ACSAZK_17940).
- Orotate + 5-Phospho-alpha-D-ribose 1-diphosphate <=> Orotidine 5'-phosphate. Orotidine 5'-phosphate + Diphosphate <=> Orotate + 5-Phospho-alpha-D-ribose 1-diphosphate (R01870, EC 2.4.2.10). Catalysed by orotate phosphoribosyltransferase: pyrE (ACSAZK_16340).
- Orotidine 5'-phosphate => UMP. Orotidine 5'-phosphate <=> UMP + CO2 (R00965, EC 4.1.1.23). Catalysed by orotidine-5'-phosphate decarboxylase: pyrF (ACSAZK_13820).
- dTMP => dTDP. ATP + dTMP <=> ADP + dTDP (R02094, EC 2.7.4.9). Catalysed by dTMP kinase: tmk (ACSAZK_08765).
- UTP => CTP. ATP + UTP + Ammonia <=> ADP + Orthophosphate + CTP (R00571, EC 6.3.4.2). Catalysed by CTP synthase: pyrG (ACSAZK_16530).
- UTP => CTP. ATP + UTP + L-Glutamine + H2O <=> ADP + Orthophosphate + CTP + L-Glutamate (R00573, EC 6.3.4.2). Catalysed by CTP synthase: pyrG.
- UMP => Uridine. UMP + H2O <=> Uridine + Orthophosphate (R00963, EC 3.1.3.5). Catalysed by 5'/3'-nucleotidase: surE (ACSAZK_10475).
- dUMP => dUDP. ATP + dUMP <=> ADP + dUDP (R02098, EC 2.7.4.9). Catalysed by dTMP kinase: tmk.
- dUMP => Deoxyuridine. dUMP + H2O <=> Deoxyuridine + Orthophosphate (R02102, EC 3.1.3.5). Catalysed by 5'/3'-nucleotidase: surE.
- dTMP => Thymidine. dTMP + H2O <=> Thymidine + Orthophosphate (R01569, EC 3.1.3.5). Catalysed by 5'/3'-nucleotidase: surE.
- UTP => dUTP. UTP + Formate <=> dUTP + CO2 + H2O (R11635, EC 1.1.98.6). Catalysed by ribonucleoside-triphosphate reductase (formate): nrdD (ACSAZK_10325).
- CMP => Cytidine. CMP + H2O <=> Cytidine + Orthophosphate (R00511, EC 3.1.3.5). Catalysed by 5'/3'-nucleotidase: surE.
- dCMP => Deoxycytidine. dCMP + H2O <=> Deoxycytidine + Orthophosphate (R01664, EC 3.1.3.5). Catalysed by 5'/3'-nucleotidase: surE.
- CTP => dCTP. CTP + Formate <=> dCTP + CO2 + H2O (R11636, EC 1.1.98.6). Catalysed by ribonucleoside-triphosphate reductase (formate): nrdD.
- 3'-UMP => Uridine. 3'-UMP + H2O <=> Uridine + Orthophosphate (R01877, EC 3.1.3.6). Catalysed by 5'/3'-nucleotidase: surE.
- 3'-CMP => Cytidine. 3'-CMP + H2O <=> Cytidine + Orthophosphate (R02370, EC 3.1.3.6). Catalysed by 5'/3'-nucleotidase: surE.
